A KEGG organism pathway
Organism: Candidatus Njordibacter sp. Uisw_002 (Prokaryotes > Bacteria > other Gammaproteobacteria > Njordibacter)
The steps and any description are KEGG's general ones. This genome's genes are matched to them by orthology.
Only part of this genome's gene assignments is listed here.

[Genes]
ribA (ABXT42_01290): (GenBank) GTP cyclohydrolase II [K01497; EC 3.5.4.25]
ABXT42_03530: class II 3-deoxy-7-phosphoheptulonate synthase [K01626; EC 2.5.1.54]
ABXT42_05880: 3-deoxy-7-phosphoheptulonate synthase [K01626; EC 2.5.1.54]
ABXT42_08925: chorismate-binding protein [K01657; EC 4.1.3.27]
ABXT42_08875: aminodeoxychorismate/anthranilate synthase component II [K01658; EC 4.1.3.27]
ABXT42_08920: aminodeoxychorismate/anthranilate synthase component II [K01658; EC 4.1.3.27]
ABXT42_02785: AMP-binding protein [K01897; EC 6.2.1.3]
ABXT42_06970: AMP-binding protein [K01897; EC 6.2.1.3]
ABXT42_05115: branched-chain amino acid ABC transporter permease [K01998]
ABXT42_05100: ABC transporter substrate-binding protein [K01999]
secA (ABXT42_03450): (GenBank) preprotein translocase subunit SecA [K03070; EC 7.4.2.8]
secB (ABXT42_01005): preprotein translocase subunit SecB [K03071]
secE (ABXT42_10055): preprotein translocase subunit SecE [K03073]
secG (ABXT42_10660): preprotein translocase subunit SecG [K03075]
secY (ABXT42_09855): preprotein translocase subunit SecY [K03076]
ffh (ABXT42_02170): (GenBank) signal recognition particle protein [K03106; EC 3.6.5.4]
ftsY (ABXT42_01115): fused signal recognition particle receptor [K03110]
yajC (ABXT42_10200): preprotein translocase subunit YajC [K03210]
yidC (ABXT42_11720): YidC/Oxa1 family membrane protein insertase [K03217]
hfq (ABXT42_09545): host factor-I protein [K03666]
ribD (ABXT42_11405): (GenBank) bifunctional diaminohydroxyphosphoribosylaminopyrimidine deaminase/5-amino-6-(5-phosphoribosylamino)uracil reductase RibD [K11752; EC 3.5.4.26, 1.1.1.193]

The pathway described above: Quorum sensing - Candidatus Njordibacter sp. Uisw_002
KEGG pathway njo02024
Class: Cellular Processes > Cellular community - prokaryotes
